L-arginine biosynthesis in Methanoculleus sediminis

Class: Amino-acid biosynthesis. Proteins placed by automatic annotation (unreviewed entries).

Sub-pathway: L-ornithine and N-acetyl-L-glutamate from L-glutamate and N(2)-acetyl-L-ornithine (cyclic)
Step 1 of 1: glutamate N-acetyltransferase (EC 2.3.1.35). Genes: argJ (SZ63_07330, A0A0H1R141)
  N(2)-acetyl-L-ornithine + L-glutamate = N-acetyl-L-glutamate + L-ornithine [RHEA:15349]

Sub-pathway: N(2)-acetyl-L-ornithine from L-glutamate
Step 2 of 4: acetylglutamate kinase (EC 2.7.2.8). Genes: argB (SZ63_07335, A0A0H1R0R5)
  N-acetyl-L-glutamate + ATP = N-acetyl-L-glutamyl 5-phosphate + ADP [RHEA:14629]
Step 3 of 4: N-acetyl-gamma-glutamyl-phosphate reductase (EC 1.2.1.38). Genes: argC (SZ63_07320, A0A0H1R0S3)
  N-acetyl-L-glutamate 5-semialdehyde + phosphate + NADP(+) = N-acetyl-L-glutamyl 5-phosphate + NADPH + H(+) [RHEA:21588]

Sub-pathway: carbamoyl phosphate from bicarbonate
Step 1 of 1: carbamoyl-phosphate synthase (glutamine-hydrolyzing) (EC 6.3.5.5). Genes: carA (SZ63_09715, A0A0H1R4B6)
  hydrogencarbonate + L-glutamine + 2 ATP + H2O = carbamoyl phosphate + L-glutamate + 2 ADP + phosphate + 2 H(+) [RHEA:18633]
  L-glutamine + H2O = L-glutamate + NH4(+) [RHEA:15889]
Step 1 of 1: carbamoyl-phosphate synthase (glutamine-hydrolyzing) (EC 6.3.5.5); carbamoyl-phosphate synthase (ammonia) (EC 6.3.4.16). Genes: carB (SZ63_09720, A0A0H1QXB1)
  hydrogencarbonate + L-glutamine + 2 ATP + H2O = carbamoyl phosphate + L-glutamate + 2 ADP + phosphate + 2 H(+) [RHEA:18633]
  hydrogencarbonate + NH4(+) + 2 ATP = carbamoyl phosphate + 2 ADP + phosphate + 2 H(+) [RHEA:18029]

Sub-pathway: L-arginine from L-ornithine and carbamoyl phosphate
Step 2 of 3: argininosuccinate synthase (EC 6.3.4.5). Genes: argG (SZ63_09740, A0A0H1R4C2)
  L-citrulline + L-aspartate + ATP = 2-(N(omega)-L-arginino)succinate + AMP + diphosphate + H(+) [RHEA:10932]
Step 3 of 3: argininosuccinate lyase (EC 4.3.2.1). Genes: argH (SZ63_11835, A0A0H1R3C9)
  2-(N(omega)-L-arginino)succinate = fumarate + L-arginine [RHEA:24020]
